# beta-Lactam resistance - Hungateiclostridiaceae bacterium KB18
KEGG pathway ruk01501
Organism: Hungateiclostridiaceae bacterium KB18 (Prokaryotes > Bacteria > Clostridia > unclassified Oscillospiraceae)
Derived from the reference map by orthology, which does not show that the pathway is active here.
Class: Human Diseases > Drug resistance: antimicrobial

Interactions and regulation (reference wiring, genes placed by orthology):
  beta-Lactam antibiotics inhibits A4V00_02645 [mrcA], A4V00_09240 [mrdA]/A4V00_13900 [mrdA] and A4V00_18705 [abcA]/A4V00_18710 [abcA].
  beta-Lactam antibiotics indirectly activates A4V00_06010 [oppA] group (A4V00_06010 [oppA], A4V00_06005 [oppB], A4V00_06000 [oppC], A4V00_05995 [oppD], A4V00_05990 [oppF]).
  beta-Lactam antibiotics activates A4V00_17190 [blaR1]/A4V00_05210 [blaR1].
  A4V00_17190 [blaR1]/A4V00_05210 [blaR1] inhibits A4V00_02620 [blaI]/A4V00_17195 [blaI]/A4V00_05215 [blaI].

Genes:
  A4V00_06010: hypothetical protein [K15580]
  A4V00_06005: peptide ABC transporter permease [K15581]
  A4V00_06000: peptide ABC transporter permease [K15582]
  A4V00_05995: peptide ABC transporter ATP-binding protein [K15583]
  A4V00_05990: ABC transporter ATP-binding protein [K10823]
  A4V00_17190: hypothetical protein [K02172]
  A4V00_05210: hypothetical protein [K02172]
  A4V00_02620: hypothetical protein [K02171]
  A4V00_17195: BlaI family transcriptional regulator [K02171]
  A4V00_05215: transcriptional regulator [K02171]
  A4V00_18705: hypothetical protein [K18104; EC 7.6.2.2]
  A4V00_18710: hypothetical protein [K18104; EC 7.6.2.2]
  A4V00_02645: hypothetical protein [K05366; EC 2.4.99.28, 3.4.16.4]
  A4V00_09240: hypothetical protein [K05515; EC 3.4.16.4]
  A4V00_13900: hypothetical protein [K05515; EC 3.4.16.4]
